Pathway: Alanine, aspartate and glutamate metabolism - Ictidomys tridecemlineatus (thirteen-lined ground squirrel)
KEGG pathway iti00250
Organism: Ictidomys tridecemlineatus (thirteen-lined ground squirrel) (Eukaryotes > Animals > Mammals > Rodents)
The steps and any description are KEGG's general ones. This genome's genes are matched to them by orthology.
Class: Metabolism > Amino acid metabolism

GABA (gamma-Aminobutyrate) shunt (module M00027, complete in this genome)
1. L-Glutamate => 4-Aminobutanoate. L-Glutamate <=> 4-Aminobutanoate + CO2 (R00261, EC 4.1.1.15). Catalysed by glutamate decarboxylase: Gad2 (101960835), Gad1 (101973719).
2. 4-Aminobutanoate <=> Succinate semialdehyde. 4-Aminobutanoate + 2-Oxoglutarate <=> Succinate semialdehyde + L-Glutamate (R01648, EC 2.6.1.19). Catalysed by 4-aminobutyrate aminotransferase / (S)-3-amino-2-methylpropionate transaminase: Abat (101961719).
3. Succinate semialdehyde => Succinate. Succinate semialdehyde + NAD+ + H2O <=> Succinate + NADH + H+ (R00713, EC 1.2.1.24). Catalysed by succinate-semialdehyde dehydrogenase: Aldh5a1 (101969246).

Further reactions
- L-Glutamate <=> Ammonia + 2-Oxoglutarate. L-Glutamate + NAD+ + H2O <=> 2-Oxoglutarate + Ammonia + NADH + H+ (R00243, EC 1.4.1.3). Catalysed by glutamate dehydrogenase (NAD(P)+): Glud1 (101972703).
- L-Glutamate <=> Ammonia + 2-Oxoglutarate. L-Glutamate + NADP+ + H2O <=> 2-Oxoglutarate + Ammonia + NADPH + H+ (R00248, EC 1.4.1.3). Catalysed by glutamate dehydrogenase (NAD(P)+): Glud1.
- L-Glutamate => L-Glutamine. ATP + L-Glutamate + Ammonia <=> ADP + Orthophosphate + L-Glutamine (R00253, EC 6.3.1.2). Catalysed by glutamine synthetase: Glul (101970884).
- L-Glutamine => Ammonia + L-Glutamate. L-Glutamine + H2O <=> L-Glutamate + Ammonia (R00256, EC 3.5.1.2, 6.3.5.5). Catalysed by glutaminase: Gls2 (101962133), Gls (101978199); carbamoyl-phosphate synthase / aspartate carbamoyltransferase / dihydroorotase: Cad (101971696).
- Ammonia => Carbamoyl phosphate. 2 ATP + Ammonia + CO2 + H2O <=> 2 ADP + Orthophosphate + Carbamoyl phosphate (R00149, EC 6.3.4.16). Catalysed by carbamoyl-phosphate synthase (ammonia): Cps1 (101969408).
- L-Glutamine => Carbamoyl phosphate. 2 ATP + L-Glutamine + HCO3- + H2O <=> 2 ADP + Orthophosphate + L-Glutamate + Carbamoyl phosphate (R00575, EC 6.3.5.5). Catalysed by carbamoyl-phosphate synthase / aspartate carbamoyltransferase / dihydroorotase: Cad.
- 2-Oxoglutaramate => 2-Oxoglutarate. 2-Oxoglutaramate + H2O <=> 2-Oxoglutarate + Ammonia (R00269, EC 3.5.1.3). Catalysed by omega-amidase: Nit2 (101973852).
- L-Glutamine => D-Glucosamine 6-phosphate. L-Glutamine + D-Fructose 6-phosphate <=> L-Glutamate + D-Glucosamine 6-phosphate (R00768, EC 2.6.1.16). Catalysed by glutamine---fructose-6-phosphate transaminase (isomerizing): Gfpt1 (101963310), Gfpt2 (101978254).
- L-Glutamine => 5-Phosphoribosylamine. 5-Phosphoribosylamine + Diphosphate + L-Glutamate <=> L-Glutamine + 5-Phospho-alpha-D-ribose 1-diphosphate + H2O (R01072, EC 2.4.2.14). Catalysed by amidophosphoribosyltransferase: Ppat (101961111).
- (S)-1-Pyrroline-5-carboxylate <=> L-Glutamate. (S)-1-Pyrroline-5-carboxylate + NAD+ + 2 H2O <=> L-Glutamate + NADH + H+ (R00707, EC 1.2.1.88). Catalysed by 1-pyrroline-5-carboxylate dehydrogenase: Aldh4a1 (101972160).
- (S)-1-Pyrroline-5-carboxylate <=> L-Glutamate. (S)-1-Pyrroline-5-carboxylate + NADP+ + 2 H2O <=> L-Glutamate + NADPH + H+ (R00708, EC 1.2.1.88). Catalysed by 1-pyrroline-5-carboxylate dehydrogenase: Aldh4a1.
- Citrate => beta-Citryl-L-glutamate. ATP + Citrate + L-Glutamate <=> ADP + Orthophosphate + beta-Citryl-L-glutamate (R10677, EC 6.3.1.17). Catalysed by beta-citrylglutamate/N-acetylaspartylglutamate synthase: Rimklb (101958646).
- L-Alanine <=> Pyruvate. L-Alanine + 2-Oxoglutarate <=> Pyruvate + L-Glutamate (R00258, EC 2.6.1.2). Catalysed by alanine transaminase: Gpt (101972149), Gpt2 (101976781).
- L-Alanine => Pyruvate. L-Alanine + Glyoxylate <=> Pyruvate + Glycine (R00369, EC 2.6.1.44). Catalysed by alanine-glyoxylate transaminase / (R)-3-amino-2-methylpropionate-pyruvate transaminase: Agxt2 (101963999); alanine-glyoxylate transaminase / serine-glyoxylate transaminase / serine-pyruvate transaminase: Agxt (101976874).
- 2-Oxosuccinamate => Oxaloacetate. 2-Oxosuccinamate + H2O <=> Oxaloacetate + Ammonia (R00348, EC 3.5.1.3). Catalysed by omega-amidase: Nit2.
- L-Aspartate <=> Oxaloacetate. L-Aspartate + 2-Oxoglutarate <=> Oxaloacetate + L-Glutamate (R00355, EC 2.6.1.1). Catalysed by aspartate aminotransferase, cytoplasmic: Got1l1 (101957479), Got1 (101960217); aspartate aminotransferase, mitochondrial: 101962681.
- L-Aspartate => Oxaloacetate. L-Aspartate + H2O + Oxygen <=> Oxaloacetate + Ammonia + Hydrogen peroxide (R00357, EC 1.4.3.2). Catalysed by L-amino-acid oxidase: Il4i1 (101957942), 101974333, 101978314, 120885622.
- D-Aspartate => Oxaloacetate. D-Aspartate + H2O + Oxygen <=> Oxaloacetate + Ammonia + Hydrogen peroxide (R00359, EC 1.4.3.1). Catalysed by D-aspartate oxidase: Ddo (101963426).
- L-Asparagine => L-Aspartate. L-Asparagine + H2O <=> L-Aspartate + Ammonia (R00485, EC 3.5.1.1). Catalysed by L-asparaginase / beta-aspartyl-peptidase: Asrgl1 (101969603).
- L-Aspartate => N-Acetyl-L-aspartate. Acetyl-CoA + L-Aspartate <=> CoA + N-Acetyl-L-aspartate (R00487, EC 2.3.1.17). Catalysed by aspartate N-acetyltransferase: Aspnat (101967626).
- N-Acetyl-L-aspartate => L-Aspartate. N-Acetyl-L-aspartate + H2O <=> Acetate + L-Aspartate (R00488, EC 3.5.1.15). Catalysed by aspartoacylase: 101959994, Aspa (101973862).
- L-Aspartate <=> L-Asparagine. ATP + L-Aspartate + L-Glutamine + H2O <=> AMP + Diphosphate + L-Asparagine + L-Glutamate (R00578, EC 6.3.5.4). Catalysed by asparagine synthase (glutamine-hydrolysing): Asns (101972124).
- L-Aspartate => N6-(1,2-Dicarboxyethyl)-AMP. GTP + IMP + L-Aspartate <=> GDP + Orthophosphate + N6-(1,2-Dicarboxyethyl)-AMP (R01135, EC 6.3.4.4). Catalysed by adenylosuccinate synthase: Adss1 (101961852), Adss2 (101971026).
- N6-(1,2-Dicarboxyethyl)-AMP => Fumarate. N6-(1,2-Dicarboxyethyl)-AMP <=> Fumarate + AMP (R01083, EC 4.3.2.2). Catalysed by adenylosuccinate lyase: Adsl (101960076), 101972720.
- L-Aspartate => N-Carbamoyl-L-aspartate. Carbamoyl phosphate + L-Aspartate <=> Orthophosphate + N-Carbamoyl-L-aspartate (R01397, EC 2.1.3.2). Catalysed by carbamoyl-phosphate synthase / aspartate carbamoyltransferase / dihydroorotase: Cad.
- L-Aspartate => N-(L-Arginino)succinate. ATP + L-Citrulline + L-Aspartate <=> AMP + Diphosphate + N-(L-Arginino)succinate (R01954, EC 6.3.4.5). Catalysed by argininosuccinate synthase: Ass1 (101955757).
- N-(L-Arginino)succinate => Fumarate. N-(L-Arginino)succinate <=> Fumarate + L-Arginine (R01086, EC 4.3.2.1). Catalysed by argininosuccinate lyase: Asl (101976059).
- N-Acetyl-L-aspartate => N-Acetylaspartylglutamate. ATP + N-Acetyl-L-aspartate + L-Glutamate <=> ADP + Orthophosphate + N-Acetylaspartylglutamate (R10678, EC 6.3.2.41, 6.3.2.42). Catalysed by beta-citrylglutamate/N-acetylaspartylglutamate synthase: Rimklb; N-acetylaspartylglutamate/N-acetylaspartylglutamylglutamate synthase: Rimkla (101972724).
- N-Acetylaspartylglutamate => N-Acetyl-L-aspartate. N-Acetylaspartylglutamate + H2O <=> N-Acetyl-L-aspartate + L-Glutamate (R10687, EC 3.4.17.21). Catalysed by glutamate carboxypeptidase II (folate hydrolase 1): 101964348.
- N-Acetylaspartylglutamate => N-Acetylaspartylglutamylglutamate. ATP + N-Acetylaspartylglutamate + L-Glutamate <=> ADP + Orthophosphate + N-Acetylaspartylglutamylglutamate (R10693, EC 6.3.2.42). Catalysed by N-acetylaspartylglutamate/N-acetylaspartylglutamylglutamate synthase: Rimkla.
- N-Acetylaspartylglutamylglutamate => N-Acetylaspartylglutamate. N-Acetylaspartylglutamylglutamate + H2O <=> N-Acetylaspartylglutamate + L-Glutamate (R10688, EC 3.4.17.21). Catalysed by glutamate carboxypeptidase II (folate hydrolase 1): 101964348.

Compounds on the reference map, across all species
Ammonia; Pyruvate; L-Glutamate; 2-Oxoglutarate; Oxaloacetate; L-Alanine; Succinate; L-Aspartate; L-Glutamine; Fumarate; L-Asparagine; Citrate; Carbamoyl phosphate; Succinate semialdehyde; 4-Aminobutanoate; D-Glucosamine 6-phosphate; D-Aspartate; N-Carbamoyl-L-aspartate; 2-Oxoglutaramate; N-Acetyl-L-aspartate; 2-Oxosuccinamate; 5-Phosphoribosylamine; N-(L-Arginino)succinate; N6-(1,2-Dicarboxyethyl)-AMP; (S)-1-Pyrroline-5-carboxylate; N-Acetylaspartylglutamate; beta-Citryl-L-glutamate; N-Acetylaspartylglutamylglutamate

Modules complete in this genome
- GABA (gamma-Aminobutyrate) shunt (M00027)

Related pathways
- Glycolysis / Gluconeogenesis; Citrate cycle (TCA cycle); Arginine biosynthesis; Purine metabolism; Pyrimidine metabolism; Glycine, serine and threonine metabolism; Arginine and proline metabolism; Histidine metabolism; beta-Alanine metabolism; D-Amino acid metabolism; Glutathione metabolism; Amino sugar and nucleotide sugar metabolism; Pyruvate metabolism; Glyoxylate and dicarboxylate metabolism; Butanoate metabolism; Nicotinate and nicotinamide metabolism; Pantothenate and CoA biosynthesis; Porphyrin metabolism; Nitrogen metabolism
